Organism: Streptomyces spectabilis. Proteins placed by automatic annotation (unreviewed entries).

Member: dTDP-4-dehydrorhamnose 3,5-epimerase (EC 5.1.3.13). Genes: FHS40_008535 (A0A5P2WXS2)
  dTDP-4-dehydro-6-deoxy-alpha-D-glucose = dTDP-4-dehydro-beta-L-rhamnose [RHEA:16969]

Pathway: dTDP-L-rhamnose biosynthesis (carbohydrate biosynthesis) in Streptomyces spectabilis.
